Ethanolamine degradation in Desulfitobacterium hafniense DCB-2

Class: Amine and polyamine degradation. Proteins placed by automatic annotation (unreviewed entries).

Member: ethanolamine ammonia-lyase (EC 4.3.1.7). Genes: eutC (Dhaf_4860, B8G0B9), eutB (Dhaf_4861, B8G0C0)
  ethanolamine = acetaldehyde + NH4(+) [RHEA:15313]
